FMN biosynthesis in Chelydra serpentina

Class: Cofactor biosynthesis. Proteins placed by automatic annotation (unreviewed entries).

Sub-pathway: FMN from riboflavin (ATP route)
Step 1 of 1: riboflavin kinase (EC 2.7.1.26). Genes: ENSCSRG00000002935.1 (A0A8C3RTA9)
  riboflavin + ATP = FMN + ADP + H(+) [RHEA:14357]
